# cell > cell death > plants;protein

Organism: Chlamydomonas reinhardtii
Source: MapMan bin assignment (MapMan 3, JGI v5.5)

cell > cell death > plants;protein > targeting (5):
CHLRE_03g173450v5, CHLRE_06g278245v5, CHLRE_06g305650v5, CHLRE_17g724600v5, CHLRE_17g724700v5

Parent bin: cell > cell death
Child terms with annotated genes: cell > cell death > plants;protein > targeting (5)
